Organism: Lacicoccus alkaliphilus DSM 16010. Proteins placed by automatic annotation (unreviewed entries).

Sub-pathway: heme O from protoheme
Step 1 of 1: heme o synthase (EC 2.5.1.141). Genes: ctaB (SAMN02745189_00800, A0A1M7CJQ1), ctaB (SAMN02745189_01437, A0A1M7FFK5)
  heme b + (2E,6E)-farnesyl diphosphate + H2O = Fe(II)-heme o + diphosphate [RHEA:28070]

Pathway: heme O biosynthesis (porphyrin-containing compound metabolism) in Lacicoccus alkaliphilus DSM 16010.
